mitochondrial electron transport / ATP synthesis > unspecified;transport > ABC transporters and multidrug resistance systems;protein
Chlamydomonas reinhardtii, MapMan bin assignment (MapMan 3, JGI v5.5)

Parent bin: mitochondrial electron transport / ATP synthesis > unspecified;transport
Child terms with annotated genes: mitochondrial electron transport / ATP synthesis > unspecified;transport > ABC transporters and multidrug resistance systems;protein > postranslational modification (1)

mitochondrial electron transport / ATP synthesis > unspecified;transport > ABC transporters and multidrug resistance systems;protein > postranslational modification (1):
- CHLRE_10g429800v5 (uncharacterized protein)
